IMP biosynthesis via salvage pathway in Kibdelosporangium aridum

Class: Purine metabolism. Proteins placed by automatic annotation (unreviewed entries).

Sub-pathway: IMP from hypoxanthine
Step 1 of 1: hypoxanthine phosphoribosyltransferase (EC 2.4.2.8). Genes: SAMN05661093_03760 (A0A1W2DRP4)
  GMP + diphosphate = guanine + 5-phospho-alpha-D-ribose 1-diphosphate [RHEA:25424]
  IMP + diphosphate = hypoxanthine + 5-phospho-alpha-D-ribose 1-diphosphate [RHEA:17973]
